A KEGG organism pathway
Organism: Flavobacterium panici (Prokaryotes > Bacteria > Bacteroidota > Flavobacterium)
Derived from the reference map by orthology, which does not show that the pathway is active here.

Reaction sequence 1:
1) Acetyl-CoA + Oxaloacetate <=> Citrate. Citrate + CoA <=> Acetyl-CoA + H2O + Oxaloacetate (R00351, EC 2.3.3.1). Catalysed by citrate synthase: NLJ00_02085.
2) Citrate <=> Isocitrate. Citrate <=> cis-Aconitate + H2O (R01325, EC 4.2.1.3). Catalysed by aconitate hydratase: NLJ00_10640; aconitate hydratase 2 / 2-methylisocitrate dehydratase: NLJ00_10635. Then: Isocitrate <=> cis-Aconitate + H2O (R01900, EC 4.2.1.3). Catalysed by aconitate hydratase: NLJ00_10640; aconitate hydratase 2 / 2-methylisocitrate dehydratase: NLJ00_10635. Alternatively: Citrate <=> Isocitrate (R01324, EC 4.2.1.3). Catalysed by aconitate hydratase: NLJ00_10640; aconitate hydratase 2 / 2-methylisocitrate dehydratase: NLJ00_10635.
3) Isocitrate => 2-Oxoglutarate. Isocitrate + NADP+ <=> Oxalosuccinate + NADPH + H+ (R01899, EC 1.1.1.42). Catalysed by isocitrate dehydrogenase: NLJ00_11805. Then: Oxalosuccinate <=> 2-Oxoglutarate + CO2 (R00268, EC 1.1.1.42). Catalysed by isocitrate dehydrogenase: NLJ00_11805. Alternatively: Isocitrate + NADP+ <=> 2-Oxoglutarate + CO2 + NADPH + H+ (R00267, EC 1.1.1.42). Catalysed by isocitrate dehydrogenase: NLJ00_11805.
4) 2-Oxoglutarate + Enzyme N6-(lipoyl)lysine => [Dihydrolipoyllysine-residue succinyltransferase] S-succinyldihydrolipoyllysine. 2-Oxoglutarate + Thiamin diphosphate <=> 3-Carboxy-1-hydroxypropyl-ThPP + CO2 (R00621, EC 1.2.4.2). Catalysed by 2-oxoglutarate dehydrogenase E1 component: NLJ00_06660. Then: 3-Carboxy-1-hydroxypropyl-ThPP + Enzyme N6-(lipoyl)lysine <=> [Dihydrolipoyllysine-residue succinyltransferase] S-succinyldihydrolipoyllysine + Thiamin diphosphate (R03316, EC 1.2.4.2). Catalysed by 2-oxoglutarate dehydrogenase E1 component: NLJ00_06660. Alternatively: 2-Oxoglutarate + Enzyme N6-(lipoyl)lysine <=> [Dihydrolipoyllysine-residue succinyltransferase] S-succinyldihydrolipoyllysine + CO2 (R01700, EC 1.2.4.2). Catalysed by 2-oxoglutarate dehydrogenase E1 component: NLJ00_06660.
5) [Dihydrolipoyllysine-residue succinyltransferase] S-succinyldihydrolipoyllysine <=> Succinyl-CoA + Enzyme N6-(dihydrolipoyl)lysine. Succinyl-CoA + Enzyme N6-(dihydrolipoyl)lysine <=> CoA + [Dihydrolipoyllysine-residue succinyltransferase] S-succinyldihydrolipoyllysine (R02570, EC 2.3.1.61). Catalysed by 2-oxoglutarate dehydrogenase E2 component (dihydrolipoamide succinyltransferase): NLJ00_24605, odhB (NLJ00_06655).
6) Enzyme N6-(dihydrolipoyl)lysine <=> Enzyme N6-(lipoyl)lysine. Enzyme N6-(dihydrolipoyl)lysine + NAD+ <=> Enzyme N6-(lipoyl)lysine + NADH + H+ (R07618, EC 1.8.1.4). Catalysed by dihydrolipoyl dehydrogenase: lpdA (NLJ00_16015), lpdA (NLJ00_22895), lpdA (NLJ00_11550).
7) Succinyl-CoA <=> Succinate. ATP + Succinate + CoA <=> ADP + Orthophosphate + Succinyl-CoA (R00405, EC 6.2.1.5). Catalysed by succinyl-CoA synthetase alpha subunit: sucD (NLJ00_18190); succinyl-CoA synthetase beta subunit: sucC (NLJ00_11720).
8) Succinate <=> Fumarate. Quinone + Succinate <=> Hydroquinone + Fumarate (R02164, EC 1.3.5.1). Catalysed by succinate dehydrogenase flavoprotein subunit: NLJ00_03765; succinate dehydrogenase iron-sulfur subunit: NLJ00_03760; succinate dehydrogenase cytochrome b subunit: NLJ00_03770.
9) Fumarate <=> (S)-Malate. (S)-Malate <=> Fumarate + H2O (R01082, EC 4.2.1.2). Catalysed by fumarate hydratase, class I: NLJ00_04880; fumarate hydratase, class II: fumC (NLJ00_23490).
10) (S)-Malate => Oxaloacetate. (S)-Malate + NAD+ <=> Oxaloacetate + NADH + H+ (R00342, EC 1.1.1.37). Catalysed by malate dehydrogenase: mdh (NLJ00_12180). Alternatively: (S)-Malate + Quinone <=> Oxaloacetate + Hydroquinone (R00361, EC 1.1.5.4). Catalysed by malate dehydrogenase (quinone): NLJ00_13510.

Reaction sequence 2:
1) Pyruvate + Thiamin diphosphate => 2-(alpha-Hydroxyethyl)thiamine diphosphate. Pyruvate + Thiamin diphosphate <=> 2-(alpha-Hydroxyethyl)thiamine diphosphate + CO2 (R00014, EC 1.2.4.1). Catalysed by pyruvate dehydrogenase E1 component subunit alpha: pdhA (NLJ00_08195); pyruvate dehydrogenase E1 component subunit beta: NLJ00_07805.
2) 2-(alpha-Hydroxyethyl)thiamine diphosphate + Enzyme N6-(lipoyl)lysine <=> [Dihydrolipoyllysine-residue acetyltransferase] S-acetyldihydrolipoyllysine + Thiamin diphosphate (R03270, EC 1.2.4.1). Catalysed by pyruvate dehydrogenase E1 component subunit alpha: pdhA; pyruvate dehydrogenase E1 component subunit beta: NLJ00_07805.
3) [Dihydrolipoyllysine-residue acetyltransferase] S-acetyldihydrolipoyllysine <=> Acetyl-CoA + Enzyme N6-(dihydrolipoyl)lysine. Acetyl-CoA + Enzyme N6-(dihydrolipoyl)lysine <=> CoA + [Dihydrolipoyllysine-residue acetyltransferase] S-acetyldihydrolipoyllysine (R02569, EC 2.3.1.12). Catalysed by pyruvate dehydrogenase E2 component (dihydrolipoyllysine-residue acetyltransferase): NLJ00_08190.
- Alternative to steps 1-3: Pyruvate => Acetyl-CoA. Pyruvate + CoA + NAD+ <=> Acetyl-CoA + CO2 + NADH + H+ (R00209, EC 1.2.1.104). Catalysed by pyruvate dehydrogenase E1 component subunit alpha: pdhA; pyruvate dehydrogenase E1 component subunit beta: NLJ00_07805; dihydrolipoyl dehydrogenase: lpdA; pyruvate dehydrogenase E2 component (dihydrolipoyllysine-residue acetyltransferase): NLJ00_08190.
4) Enzyme N6-(dihydrolipoyl)lysine <=> Enzyme N6-(lipoyl)lysine. Reaction R07618 (lpdA), as in step 6 of reaction sequence 1.

Further reactions:
- Oxaloacetate => Phosphoenolpyruvate. ATP + Oxaloacetate <=> ADP + Phosphoenolpyruvate + CO2 (R00341, EC 4.1.1.49). Catalysed by phosphoenolpyruvate carboxykinase (ATP): pckA (NLJ00_07200).

Name of this pathway: Citrate cycle (TCA cycle) - Flavobacterium panici
KEGG pathway fpb00020
Class: Metabolism > Carbohydrate metabolism

The citrate cycle (TCA cycle, Krebs cycle) is an important aerobic pathway for the final steps of the oxidation of carbohydrates and fatty acids. The cycle starts with acetyl-CoA, the activated form of acetate, derived from glycolysis and pyruvate oxidation for carbohydrates and from beta oxidation of fatty acids. The two-carbon acetyl group in acetyl-CoA is transferred to the four-carbon compound of oxaloacetate to form the six-carbon compound of citrate. In a series of reactions two carbons in citrate are oxidized to CO2 and the reaction pathway supplies NADH for use in the oxidative phosphorylation and other metabolic processes. The pathway also supplies important precursor metabolites including 2-oxoglutarate. At the end of the cycle the remaining four-carbon part is transformed back to oxaloacetate. According to the genome sequence data, many organisms seem to lack genes for the full cycle, but contain genes for specific segments.

Modules complete in this genome:
- Citrate cycle, first carbon oxidation, oxaloacetate => 2-oxoglutarate (M00010)
- Citrate cycle, second carbon oxidation, 2-oxoglutarate => oxaloacetate (M00011)
- Gluconeogenesis, oxaloacetate => fructose-6P (M00003)
- Citrate cycle (TCA cycle, Krebs cycle) (M00009)
- Pyruvate oxidation, pyruvate => acetyl-CoA (M00307)
